UDP-N-acetyl-alpha-D-glucosamine biosynthesis in Paenibacillus montanisoli

Class: Nucleotide-sugar biosynthesis. Proteins placed by automatic annotation (unreviewed entries).

Sub-pathway: UDP-N-acetyl-alpha-D-glucosamine from N-acetyl-alpha-D-glucosamine 1-phosphate
Step 1 of 1: UDP-N-acetylglucosamine diphosphorylase (EC 2.7.7.23); glucosamine-1-phosphate N-acetyltransferase (EC 2.3.1.157). Genes: glmU (DL346_28035, A0A328TX44)
  N-acetyl-alpha-D-glucosamine 1-phosphate + UTP + H(+) = UDP-N-acetyl-alpha-D-glucosamine + diphosphate [RHEA:13509]
  alpha-D-glucosamine 1-phosphate + acetyl-CoA = N-acetyl-alpha-D-glucosamine 1-phosphate + CoA + H(+) [RHEA:13725]
